L-homocysteine biosynthesis in Mycolicibacterium canariasense

Class: Amino-acid biosynthesis. Proteins placed by automatic annotation (unreviewed entries).

Sub-pathway: L-homocysteine from S-adenosyl-L-homocysteine
Step 1 of 1: adenosylhomocysteinase (EC 3.13.2.1). Genes: ahcY (RMCC_1096, A0A124E1M3)
  S-adenosyl-L-homocysteine + H2O = L-homocysteine + adenosine [RHEA:21708]
